Pathway: Glycosaminoglycan degradation - Artemia franciscana
KEGG pathway afra00531
Organism: Artemia franciscana (Eukaryotes > Animals > other Arthropods > Crustaceans)
Derived from the reference map by orthology, which does not show that the pathway is active here.
Only part of this genome's gene assignments is listed here.
Class: Metabolism > Glycan biosynthesis and metabolism

## Keratan sulfate degradation (module M00079, partly present)
Step 1: Keratan sulfate => (Gal)2 (GlcNAc)2 (S)3. Reaction R07805.
Step 2: (Gal)2 (GlcNAc)2 (S)3 => (Gal)2 (GlcNAc)2 (S)2. Reaction R07806.
Step 3: (Gal)2 (GlcNAc)2 (S)2 => (Gal)1 (GlcNAc)2 (S)2. G01977 + H2O <=> G13073 + D-Galactose (R07807, EC 3.2.1.23). Catalysed by beta-galactosidase: 136030244.
Step 4: (Gal)1 (GlcNAc)2 (S)2 => (Gal)1 (GlcNAc)2 (S)1. Reaction R07808.
Step 5: (Gal)1 (GlcNAc)2 (S)1 => (Gal)1 (GlcNAc)1 (S)1. G13074 + H2O <=> G01391 + N-Acetyl-D-glucosamine (R07809, EC 3.2.1.52). Catalysed by hexosaminidase: 136030953, 136032714, 136033053, 136036368.
  Alternative to steps 4-5: (Gal)1 (GlcNAc)2 (S)2 => (Gal)1 (GlcNAc)1 (S)1. G13073 + H2O <=> G01391 + N-Acetyl-D-glucosamine 6-sulfate (R07810, EC 3.2.1.52). Catalysed by hexosaminidase: 136030953, 136032714, 136033053, 136036368.

## Further reactions
  Heparan sulfate <=> (GlcA)2 (GlcN)1 (GlcNAc)1 (LIdoA)1 (S)4. Heparan sulfate + H2O <=> Heparan sulfate + G13034 (R07811, EC 3.2.1.166). Catalysed by heparanase: 136027329.
  (GlcA)2 (GlcN)1 (GlcNAc)1 (S)2 => (GlcA)2 (GlcNAc)2 (S)2. Acetyl-CoA + G13037 <=> CoA + G13038 (R07815, EC 2.3.1.78). Catalysed by heparan-alpha-glucosaminide N-acetyltransferase: Hgsnat (136034673).
  (GlcA)2 (GlcNAc)2 (S)2 => (GlcA)2 (GlcNAc)1 (S)2. G13038 + H2O <=> G13039 + N-Acetyl-D-glucosamine (R07816, EC 3.2.1.50). Catalysed by alpha-N-acetylglucosaminidase: Naglu (136028830).
  (GlcA)2 (GlcNAc)1 (S)1 => (GlcA)1 (GlcNAc)1 (S)1. G13040 + H2O <=> G09660 + D-Glucuronate (R07818, EC 3.2.1.31). Catalysed by beta-glucuronidase: 136037070.
  (GalNAc)2 (GlcA)1 (S)2 => (GalNAc)2 (GlcA)1 (S)1. G12336 + H2O <=> G13043 + Sulfate (R07823, EC 3.1.6.12). Catalysed by arylsulfatase B: 136043121.
  (GlcA)2 (GlcNAc)2 => (GlcA)1 (GlcNAc)2. G00526 + H2O <=> G00711 + D-Glucuronate (R10830, EC 3.2.1.31). Catalysed by beta-glucuronidase: 136037070.
